Organism: Flavobacterium arcticum. Proteins placed by automatic annotation (unreviewed entries).

Member: thymidylate synthase (EC 2.1.1.45). Genes: thyA (DVK85_03400, A0A345H9R5)
  dUMP + (6R)-5,10-methylene-5,6,7,8-tetrahydrofolate = 7,8-dihydrofolate + dTMP [RHEA:12104]

Pathway: dTTP biosynthesis (pyrimidine metabolism) in Flavobacterium arcticum.
